L-isoleucine biosynthesis in Halalkalibacter okhensis

Class: Amino-acid biosynthesis. Proteins placed by automatic annotation (unreviewed entries).

Sub-pathway: 2-oxobutanoate from L-threonine
Step 1 of 1: threonine ammonia-lyase (EC 4.3.1.19). Genes: ilvA (LQ50_09825, A0A0B0IJQ6)
  L-threonine = 2-oxobutanoate + NH4(+) [RHEA:22108]

Sub-pathway: L-isoleucine from 2-oxobutanoate
Step 1 of 4: acetolactate synthase (EC 2.2.1.6). Genes: LQ50_06230 (A0A0B0IEI3), LQ50_06225 (A0A0B0IJC8)
  2 pyruvate + H(+) = (2S)-2-acetolactate + CO2 [RHEA:25249]
Step 2 of 4: ketol-acid reductoisomerase (NADP(+)) (EC 1.1.1.86); ketol-acid reductoisomerase [NAD(P)(+)] (EC 1.1.1.383). Genes: ilvC (LQ50_06220, A0A0B0IMS9)
  (2R)-2,3-dihydroxy-3-methylbutanoate + NADP(+) = (2S)-2-acetolactate + NADPH + H(+) [RHEA:22068]
  (2R,3R)-2,3-dihydroxy-3-methylpentanoate + NADP(+) = (S)-2-ethyl-2-hydroxy-3-oxobutanoate + NADPH + H(+) [RHEA:13493]
Step 3 of 4: dihydroxy-acid dehydratase (EC 4.2.1.9). Genes: ilvD (LQ50_06235, A0A0B0ILQ3)
  (2R,3R)-2,3-dihydroxy-3-methylpentanoate = (S)-3-methyl-2-oxopentanoate + H2O [RHEA:27694]
  (2R)-2,3-dihydroxy-3-methylbutanoate = 3-methyl-2-oxobutanoate + H2O [RHEA:24809]
Step 4 of 4: branched-chain-amino-acid transaminase (EC 2.6.1.42). Genes: ilvE (LQ50_06240, A0A0B0II68)
  L-leucine + 2-oxoglutarate = 4-methyl-2-oxopentanoate + L-glutamate [RHEA:18321]
  L-isoleucine + 2-oxoglutarate = (S)-3-methyl-2-oxopentanoate + L-glutamate [RHEA:24801]
  L-valine + 2-oxoglutarate = 3-methyl-2-oxobutanoate + L-glutamate [RHEA:24813]
Step 4 of 4: branched-chain-amino-acid transaminase (EC 2.6.1.42). Genes: LQ50_09015 (A0A0B0IGK7)
  L-valine + 2-oxoglutarate = 3-methyl-2-oxobutanoate + L-glutamate [RHEA:24813]
  L-leucine + 2-oxoglutarate = 4-methyl-2-oxopentanoate + L-glutamate [RHEA:18321]
  L-isoleucine + 2-oxoglutarate = (S)-3-methyl-2-oxopentanoate + L-glutamate [RHEA:24801]
